One subsystem of EMBL GEMs Arthrobacter alpinus ERGS4 06, a genome-scale metabolic model of Arthrobacter alpinus ERGS4 06: 9 reactions and 11 genes.
The model file names no subsystems; reactions are grouped by the subsystem or pathway that their identifiers have in BiGG, VMH, KEGG or MetaCyc, so a group may be only a fragment of its pathway.

1. Folate reductase, EC 1.5.1.3
   NADPH + Folate → 7,8-Dihydrofolate + NADP+  (cytosol)
   Genes: WP_062286598.1

2. Glycolaldehyde dehydrogenase, EC 1.2.1.21
   Glycolaldehyde + H2O + NAD+ → Glycolate + 2 H+ + NADH  (cytosol)
   Genes: WP_062285624.1 or WP_062288280.1 or WP_082634291.1

3. Aminomethyltransferase, EC 2.1.2.10
   5-Formyltetrahydrofolate + H+ → H2O + 5,10-Methenyltetrahydrofolate  (cytosol)
   Genes: WP_062286706.1 or WP_062286816.1

4. Methenyltetrahydrofolate cyclohydrolase, EC 3.5.4.9
   H2O + 5,10-Methenyltetrahydrofolate ⇌ 10-Formyltetrahydrofolate + H+  (cytosol)
   Genes: WP_062291616.1

5. Formyltetrahydrofolate deformylase, EC 3.5.1.10
   10-Formyltetrahydrofolate + H2O → Formate + H+ + 5,6,7,8-Tetrahydrofolate  (cytosol)
   Genes: WP_062286814.1 or WP_062292432.1 or WP_082634570.1

6. Glycine Cleavage System, EC 2.1.2.10
   Glycine + NAD+ + 5,6,7,8-Tetrahydrofolate → CO2 + 5,10-Methylenetetrahydrofolate + NADH + Ammonium  (cytosol)
   Genes: WP_062290367.1

7. Methylenetetrahydrofolate dehydrogenase (NADP), EC 1.5.1.5
   5,10-Methylenetetrahydrofolate + NADP+ ⇌ 5,10-Methenyltetrahydrofolate + NADPH  (cytosol)
   Genes: WP_062291616.1

8. Tetrahydrofolate aminomethyltransferase, EC 2.1.2.10
   H2O + 5,10-Methenyltetrahydrofolate → 5-Formyltetrahydrofolate + H+  (cytosol)

9. Methylenetetrahydrofolate dehydrogenase  NAD, EC 1.5.1.15
   5,10-Methylenetetrahydrofolate + NAD+ → 5,10-Methenyltetrahydrofolate + NADH  (cytosol)
   Genes: WP_062291616.1

Genes: WP_062286598.1, WP_062286706.1, WP_062286816.1, WP_062286814.1, WP_062292432.1, WP_082634570.1, WP_062285624.1, WP_062288280.1, WP_082634291.1, WP_062290367.1, WP_062291616.1

Subsystem: Folate Metabolism